A KEGG organism pathway
Organism: Picrophilus oshimae (Prokaryotes > Archaea > Thermoplasmatota > Picrophilus)
The steps and any description are KEGG's general ones. This genome's genes are matched to them by orthology.

Reactions
- L-Tyrosine <=> 3-(4-Hydroxyphenyl)pyruvate. L-Tyrosine + 2-Oxoglutarate <=> 3-(4-Hydroxyphenyl)pyruvate + L-Glutamate (R00734, EC 2.6.1.1, 2.6.1.9). Catalysed by aspartate aminotransferase: PTO1109; histidinol-phosphate aminotransferase: PTO1297.

The pathway described above: Novobiocin biosynthesis - Picrophilus oshimae
KEGG pathway pto00401
Class: Metabolism > Biosynthesis of other secondary metabolites
